MapMan bin: RNA processing > organelle machinery > pre-mRNA splicing > plastidial RNA splicing > group-II intron splicing > maturase (MatK)
Species: Solanum lycopersicum
Database: MapMan bin assignment (PLAZA 5.0)
Identifier: 16.11.4.1.1.1
Parent bin: RNA processing > organelle machinery > pre-mRNA splicing > plastidial RNA splicing > group-II intron splicing

Genes assigned to this bin (5):
Solyc00g500330.1, Solyc00g500131.1, Solyc00g500295.1, Solyc00g500201.1, Solyc00g500048.1
